Biosynthesis of various plant secondary metabolites - Kosmotoga pacifica
KEGG pathway kpf00999
Organism: Kosmotoga pacifica (Prokaryotes > Bacteria > Thermotogota > Kosmotoga)
Genes are placed on KEGG's reference pathway by orthology. The organism may not use every step.
Class: Metabolism > Biosynthesis of other secondary metabolites

Reactions
  L-Methionine => S-Adenosyl-L-methionine. Orthophosphate + Diphosphate + S-Adenosyl-L-methionine <=> ATP + L-Methionine + H2O (R00177, EC 2.5.1.6). Catalysed by S-adenosylmethionine synthetase: IX53_09830.
  cis-beta-D-Glucosyl-2-hydroxycinnamate => cis-2-Hydroxycinnamate. cis-beta-D-Glucosyl-2-hydroxycinnamate + H2O <=> cis-2-Hydroxycinnamate + D-Glucose (R04998, EC 3.2.1.21). Catalysed by beta-glucosidase: IX53_03660.
